GMP biosynthesis in Carlito syrichta

Class: Purine metabolism. Proteins placed by automatic annotation (unreviewed entries).

Sub-pathway: GMP from XMP (L-Gln route)
Step 1 of 1: GMP synthase (glutamine-hydrolyzing) (EC 6.3.5.2). Genes: GMPS (A0A3Q0EJ20)
  XMP + L-glutamine + ATP + H2O = GMP + L-glutamate + AMP + diphosphate + 2 H(+) [RHEA:11680]
